Fructose and mannose metabolism - Bordetella trematum
KEGG pathway btrm00051
Organism: Bordetella trematum (Prokaryotes > Bacteria > Betaproteobacteria > Bordetella)
The steps and any description are KEGG's general ones. This genome's genes are matched to them by orthology.
Only part of this genome's gene assignments is listed here.
Class: Metabolism > Carbohydrate metabolism

[GDP-Man biosynthesis, Fru-6P => GDP-Man (module M01000, complete in this genome)]
1) D-Fructose 6-phosphate <=> D-Mannose 6-phosphate. D-Mannose 6-phosphate <=> D-Fructose 6-phosphate (R00772, EC 5.3.1.8). Catalysed by mannose-1-phosphate guanylyltransferase / mannose-6-phosphate isomerase: algA (SAMEA390648702451).
2) D-Mannose 6-phosphate <=> D-Mannose 1-phosphate (R01818, EC 5.4.2.8). Catalysed by phosphomannomutase / phosphoglucomutase: pgm (SAMEA390648701810).
3) D-Mannose 1-phosphate => GDP-mannose. GTP + D-Mannose 1-phosphate <=> Diphosphate + GDP-mannose (R00885, EC 2.7.7.13). Catalysed by mannose-1-phosphate guanylyltransferase / mannose-6-phosphate isomerase: algA.

[Further reactions]
D-Fructose 1,6-bisphosphate => D-Fructose 6-phosphate. D-Fructose 1,6-bisphosphate + H2O <=> D-Fructose 6-phosphate + Orthophosphate (R00762, EC 3.1.3.11). Catalysed by fructose-1,6-bisphosphatase I: fbp (SAMEA390648703718).
D-Fructose 1,6-bisphosphate <=> D-Glyceraldehyde 3-phosphate. D-Fructose 1,6-bisphosphate <=> Glycerone phosphate + D-Glyceraldehyde 3-phosphate (R01068, EC 4.1.2.13). Catalysed by fructose-bisphosphate aldolase, class II: cbbA (SAMEA390648702212).
D-Glyceraldehyde 3-phosphate <=> Glycerone phosphate (R01015, EC 5.3.1.1). Catalysed by triosephosphate isomerase (TIM): tpiA (SAMEA390648700194).
D-Fructose 1-phosphate <=> Glycerone phosphate + D-Glyceraldehyde (R02568, EC 4.1.2.13). Catalysed by fructose-bisphosphate aldolase, class II: cbbA.
D-Mannose => D-Mannose 6-phosphate. Protein N(pi)-phospho-L-histidine + D-Mannose <=> Protein histidine + D-Mannose 6-phosphate (R02630, EC 2.7.1.191). Catalysed by mannose PTS system EIIA component: manX (SAMEA390648702734).
Fructan => D-Fructose. Fructan(n+1) + H2O <=> D-Fructose + Fructan(n) (R00879, EC 3.2.1.80). Catalysed by fructan beta-fructosidase: sacC (SAMEA390648700646).
2,4-Diketo-3-deoxy-L-fuconate => (S)-Lactate. 2,4-Diketo-3-deoxy-L-fuconate + H2O <=> (S)-Lactate + Pyruvate (R10691, EC 3.7.1.26). Catalysed by 2,4-didehydro-3-deoxy-L-rhamnonate hydrolase: SAMEA390648703351.
L-Fuculose 1-phosphate => (S)-Lactaldehyde + Glycerone phosphate. L-Fuculose 1-phosphate <=> Glycerone phosphate + (S)-Lactaldehyde (R02262, EC 4.1.2.17). Catalysed by L-fuculose-phosphate aldolase: fucA_1 (SAMEA390648701605), fucA_2 (SAMEA390648701859), fucA_3 (SAMEA390648702930).
D-Allose 6-phosphate <=> D-Allulose 6-phosphate (R09030, EC 5.3.1.6). Catalysed by ribose 5-phosphate isomerase B: rpiB (SAMEA390648701893).

[Modules complete in this genome]
GDP-Man biosynthesis, Fru-6P => GDP-Man (M01000)
